NAD(+) biosynthesis in Nocardia fluminea

Class: Cofactor biosynthesis. Proteins placed by automatic annotation (unreviewed entries).

Sub-pathway: iminoaspartate from L-aspartate (oxidase route)
Step 1 of 1: L-aspartate oxidase (EC 1.4.3.16). Genes: ATK86_1223 (A0A2N3WZ84)
  L-aspartate + O2 = iminosuccinate + H2O2 [RHEA:25876]

Sub-pathway: nicotinate D-ribonucleotide from nicotinate
Step 1 of 1: nicotinate phosphoribosyltransferase (EC 6.3.4.21). Genes: ATK86_1876 (A0A2N3V7E7)
  5-phospho-alpha-D-ribose 1-diphosphate + nicotinate + ATP + H2O = nicotinate beta-D-ribonucleotide + ADP + phosphate + diphosphate [RHEA:36163]

Sub-pathway: quinolinate from iminoaspartate
Step 1 of 1: quinolinate synthase (EC 2.5.1.72). Genes: nadA (ATK86_1224, A0A2N3WZ47)
  iminosuccinate + dihydroxyacetone phosphate = quinolinate + phosphate + 2 H2O + H(+) [RHEA:25888]

Sub-pathway: nicotinate D-ribonucleotide from quinolinate
Step 1 of 1: nicotinate-nucleotide diphosphorylase (carboxylating) (EC 2.4.2.19). Genes: ATK86_1222 (A0A2N3WZ95)
  nicotinate beta-D-ribonucleotide + CO2 + diphosphate = quinolinate + 5-phospho-alpha-D-ribose 1-diphosphate + 2 H(+) [RHEA:12733]

Sub-pathway: deamido-NAD(+) from nicotinate D-ribonucleotide
Step 1 of 1: nicotinate-nucleotide adenylyltransferase (EC 2.7.7.18). Genes: nadD (ATK86_1587, A0A2N3V6L3)
  nicotinate beta-D-ribonucleotide + ATP + H(+) = deamido-NAD(+) + diphosphate [RHEA:22860]

Sub-pathway: NAD(+) from deamido-NAD(+) (ammonia route)
Step 1 of 1: NAD(+) synthase (EC 6.3.1.5). Genes: nadE (ATK86_4697, A0A2N3VF57)
  deamido-NAD(+) + NH4(+) + ATP = AMP + diphosphate + NAD(+) + H(+) [RHEA:21188]
